# Phytohormone action > abscisic acid > perception and signalling > signal transducer (RHA2)

Organism: Quercus lobata
Source: MapMan bin assignment (PLAZA 5.0)

Genes assigned to this bin (1):
- RHA2A (RING-H2 finger A2A)

Identifier: 11.1.2.3
Parent bin: Phytohormone action > abscisic acid > perception and signalling
